L-proline biosynthesis in Grosmannia clavigera kw1407

Class: Amino-acid biosynthesis. Proteins placed by automatic annotation (unreviewed entries).

Sub-pathway: L-glutamate 5-semialdehyde from L-glutamate
Step 2 of 2: glutamate-5-semialdehyde dehydrogenase (EC 1.2.1.41). Genes: CMQ_676 (F0XFB4)
  L-glutamate 5-semialdehyde + phosphate + NADP(+) = L-glutamyl 5-phosphate + NADPH + H(+) [RHEA:19541]

Sub-pathway: L-glutamate 5-semialdehyde from L-ornithine
Step 1 of 1: ornithine aminotransferase (EC 2.6.1.13). Genes: CMQ_3968 (F0XAP5), CMQ_2625 (F0XGW8)
  a 2-oxocarboxylate + L-ornithine = L-glutamate 5-semialdehyde + an L-alpha-amino acid [RHEA:13877]

Sub-pathway: L-proline from L-glutamate 5-semialdehyde
Step 1 of 1: pyrroline-5-carboxylate reductase (EC 1.5.1.2). Genes: CMQ_3134 (F0XI64), CMQ_2391 (F0XJV0)
  L-proline + NADP(+) = (S)-1-pyrroline-5-carboxylate + NADPH + 2 H(+) [RHEA:14109]
